Chloroalkane and chloroalkene degradation - Flavobacterium gilvum
KEGG pathway fgl00625
Organism: Flavobacterium gilvum (Prokaryotes > Bacteria > Bacteroidota > Flavobacterium)
The steps and any description are KEGG's general ones. This genome's genes are matched to them by orthology.
Class: Metabolism > Xenobiotics biodegradation and metabolism

Reactions
  Chloroacetaldehyde => Chloroacetic acid. Chloroacetaldehyde + NAD+ + H2O <=> Chloroacetic acid + NADH + H+ (R05286, EC 1.2.1.3). Catalysed by aldehyde dehydrogenase (NAD+): EM308_13980.
  trans-3-Chloroallyl aldehyde => trans-3-Chloroacrylic acid. trans-3-Chloroallyl aldehyde + H2O <=> trans-3-Chloroacrylic acid + 2 H+ (R05237, EC 1.2.1.3). Catalysed by aldehyde dehydrogenase (NAD+): EM308_13980.
  cis-3-Chloroallyl aldehyde => cis-3-Chloroacrylic acid. cis-3-Chloroallyl aldehyde + H2O <=> cis-3-Chloroacrylic acid + 2 H+ (R05238, EC 1.2.1.3). Catalysed by aldehyde dehydrogenase (NAD+): EM308_13980.
